EMBL GEMs Clostridium glycyrrhizinilyticum JCM 13369: Glycine and Serine Metabolism
Organism: Clostridium glycyrrhizinilyticum JCM 13369
8 reactions and 10 genes.
The model file names no subsystems; reactions are grouped by the subsystem or pathway that their identifiers have in BiGG, VMH, KEGG or MetaCyc, so a group may be only a fragment of its pathway.

- ATP + (R)-Glycerate → D-Glycerate 2-phosphate + ADP + H+ in the cytosol. Glycerate kinase (EC 2.7.1.31), encoded by ACZ42O_RS01050.
- 3-Phospho-D-glycerate + NAD+ → 3-Phosphohydroxypyruvate + H+ + NADH in the cytosol. Phosphoglycerate dehydrogenase (EC 1.1.1.95), encoded by ACZ42O_RS07900.
- 3-Phosphohydroxypyruvate + L-Glutamate → 2-Oxoglutarate + O-Phospho-L-serine in the cytosol. Phosphoserine transaminase (EC 2.6.1.52), encoded by serC.
- H2O + O-Phospho-L-serine → Phosphate + L-Serine in the cytosol. Phosphoserine phosphatase (L-serine) (EC 3.1.3.3), encoded by ACZ42O_RS09965.
- L-Serine + 5,6,7,8-Tetrahydrofolate ⇌ Glycine + H2O + 5,10-Methylenetetrahydrofolate in the cytosol. Glycine hydroxymethyltransferase, reversible (EC 2.1.2.1), encoded by glyA.
- Acetyl-CoA + Glycine ⇌ L-2-Amino-3-oxobutanoate + CoA in the cytosol. Glycine C-acetyltransferase (EC 2.3.1.37), encoded by ACZ42O_RS14805.
- L-Serine → Ammonium + Pyruvate in the cytosol. L-serine deaminase (EC 4.3.1.19), encoded by ilvA or (sdaAB and sdaAA).
- NAD+ + L-Threonine → L-2-Amino-3-oxobutanoate + H+ + NADH in the cytosol. L-threonine dehydrogenase (EC 1.1.1.103), encoded by tdh.